Organism: Ferrimonas marina. Proteins placed by automatic annotation (unreviewed entries).

Member: glycerol-3-phosphate dehydrogenase [NAD(P)(+)] (EC 1.1.1.94); glycerol-3-phosphate dehydrogenase (NAD(+)) (EC 1.1.1.8). Genes: gpsA (SAMN02745129_3579, A0A1M5XPJ7)
  sn-glycerol 3-phosphate + NAD(+) = dihydroxyacetone phosphate + NADH + H(+) [RHEA:11092]
  sn-glycerol 3-phosphate + NADP(+) = dihydroxyacetone phosphate + NADPH + H(+) [RHEA:11096]

Pathway: glycerophospholipid metabolism (membrane lipid metabolism) in Ferrimonas marina.
